Organism: Rattus norvegicus (translated from human by orthology)

Regulation collected from pathway and interaction resources:
- A0A8I5ZXM5 inhibits [this gene product] [HPRD, PhosphoSite, REACH, RLIMS-P, SIGNOR, Sparser, iPTMnet, phosphoELM; PMID 12832043, 18790738, 27662363, 28717217]
- Csnk2a1 (Casein kinase II subunit alpha) inhibits [this gene product] [HPRD, PhosphoNetworks, PhosphoPoint, PhosphoSite, SIGNOR, iPTMnet, phosphoELM; PMID 11378439, 11713579, 12832043]
- Csnk2a2 acts on [this gene product] [HPRD, PhosphoPoint, PhosphoSite, phosphoELM; PMID 11378439, 11713579, 12832043]
- A6IC17 inhibits [this gene product] [PhosphoSite, SIGNOR, Sparser; PMID 30472208]
- Akt1 (RAC-alpha serine/threonine-protein kinase) acts on [this gene product] [PhosphoSite; PMID 28443643]
- Signalling regulators without a cited paper, each inhibits [this gene product]: A6IIB5, Cflar, Fcmr, Ptpn13 [Wang]
- A0A0G2JSI8 regulates transcription of [this gene product] [HTRIdb; PMID 20610535]
- Foxp3 regulates transcription of [this gene product] [HTRIdb; PMID 20554955]
- Nfkb1 induces transcription of [this gene product] [TRRUST, DoRothEA confidence D; PMID 17046979]
- Rela induces transcription of [this gene product] [TRRUST, DoRothEA confidence D; PMID 17046979]
- Tp53 (Cellular tumor antigen p53) regulates transcription of [this gene product] [PAZAR, ReMap, DoRothEA confidence B; PMID 21394211]
- Binding partners, no direction known: A6I127 [BioGRID, Cui2007, HINT, HPRD, Lit-BM-17, Macrophage, Wang; PMID 12372427, 8524870, 10462485, 9740801, 12702723]; Ascc2 [HPRD, SPIKE; PMID 16169070]; Casp8 [HPRD, Wang; PMID 12702723]; Csnk2b [HPRD, SPIKE; PMID 10094392, 11378439, 11713579, 16713569]; Fadd [HPRD, Wang; PMID 12702723]; [this gene product] [HINT, HPRD; PMID 21414298, 21645854, 12087183]; Nlrp3 [InnateDB, Lit-BM-17; PMID 17046979]; Rap1a [HPRD, InnateDB; PMID 15207703]; Rap1b [HPRD, InnateDB; PMID 15207703]; Rela [BioGRID, CancerCellMap, HPRD, NetPath, SPIKE, Wang; PMID 14600157, 10848577]; Skil [HPRD, SPIKE; PMID 15231748]; Snip1 [HPRD, SPIKE; PMID 15231748]; Vapb [ELM, LMPID; PMID 24885147]; Vcp [BioGRID, DIP, HINT, IntAct, Lit-BM-17; PMID 20057067, 22102026, 26842564, 21645854, 15743842, 18775313, 21739474, 23293021, 33961781, 21914798, 22350894, 23383273, 24885147, 26389662]

Target: Faf1
Identifier: A0A8I6AMD4